MapMan bin: Secondary metabolism > phenolics > flavonoid biosynthesis > flavanones > chalcone isomerase
Species: Arabidopsis thaliana
Database: MapMan bin assignment (PLAZA 5.0)
Identifier: 9.2.2.3.1
Parent bin: Secondary metabolism > phenolics > flavonoid biosynthesis > flavanones

Genes assigned to this bin (4):
- AT5G66220 (Chalcone-flavanone isomerase family protein)
- AT5G66230 (Chalcone-flavanone isomerase family protein)
- CHIL (Chalcone-flavanone isomerase family protein)
- TT5 (Chalcone-flavanone isomerase family protein)
